Path2Models BMID000000141944: Steroid biosynthesis
Organism: Magnaporthe oryzae (strain 70-15 / ATCC MYA-4617 / FGSC 8958)
29 reactions and 18 genes.
The model assigns no subsystems; reactions are grouped by the KEGG pathway of their KEGG reaction, so a group may be only a fragment of its pathway. Arrows are two-way because the pipeline did not curate directions.

1. R07486, EC 1.14.21.6, 1.3.3.-
   2 H(+) + 5-dehydroavenasterol ⇌ avenasterol  (intracellular)
   Genes: MGG_08832
   KEGG R07486

2. delta8,24-Cholestadien-3beta-ol delta7-delta8-isomerase, EC 1.1.1.53, 5.3.3.1, 5.3.3.5
   5alpha-cholesta-7,24-dien-3beta-ol ⇌ zymosterol  (intracellular)
   Genes: MGG_04574
   KEGG R04804

3. S-Adenosyl-L-methionine:zymosterol C-methyltransferase, EC 2.1.1.41
   H(+) + fecosterol + S-adenosyl-L-homocysteine ⇌ S-adenosyl-L-methionine + zymosterol  (intracellular)
   Genes: MGG_10568 or MGG_10860
   KEGG R04427

4. R07481, EC 2.1.1.41
   H(+) + S-adenosyl-L-homocysteine + 24-methylenecycloartanol ⇌ cycloartenol + S-adenosyl-L-methionine  (intracellular)
   Genes: MGG_10568 or MGG_10860
   KEGG R07481

5. Cholesterol:NADP+ delta7-oxidoreductase, EC 1.3.1.21
   H(+) + NADPH + cholesta-5,7-dien-3beta-ol ⇌ cholesterol + NADP(+)  (intracellular)
   Genes: MGG_03765
   KEGG R01456

6. Cholesterol:NAD+ delta7-oxidoreductase, EC 1.3.1.21
   H(+) + NADH(2-) + cholesta-5,7-dien-3beta-ol ⇌ cholesterol + NAD(+)  (intracellular)
   Genes: MGG_03765
   KEGG R01451

7. cholesterol ester acylhydrolase, EC 3.1.1.13
   H2O + cholesterol ester ⇌ cholesterol + fatty acid anion  (intracellular)
   Genes: MGG_05933
   KEGG R01462

8. Acyl-CoA:cholesterol O-acyltransferase, EC 2.3.1.26
   cholesterol + acyl-CoA ⇌ CoA + cholesterol ester  (intracellular)
   Genes: MGG_06765
   KEGG R01461

9. 5alpha-cholest-7-en-3beta-ol, NADH:oxygen 5-oxidoreductase, EC 1.14.21.6
   2 H2O + cholesta-5,7-dien-3beta-ol + NAD(+) ⇌ H(+) + NADH(2-) + dioxygen + 5alpha-cholest-7-en-3beta-ol  (intracellular)
   Genes: MGG_08832
   KEGG R03310

10. 5alpha-cholest-7-en-3beta-ol, NADPH:oxygen 5-oxidoreductase, EC 1.14.21.6, 1.3.3.2
   2 H2O + NADP(+) + cholesta-5,7-dien-3beta-ol ⇌ H(+) + dioxygen + NADPH + 5alpha-cholest-7-en-3beta-ol  (intracellular)
   Genes: MGG_08832
   KEGG R07215

11. 5alpha-Cholest-7-en-3beta-ol delta7-delta8-isomerase, EC 5.3.3.5
   5alpha-cholest-8-en-3beta-ol ⇌ 5alpha-cholest-7-en-3beta-ol  (intracellular)
   Genes: MGG_04574
   KEGG R03353

12. sterol,NADPH:oxygen oxidoreductase (14-methyl cleaving), EC 1.14.13.70
   4 H2O + formate + 3 NADP(+) + 4α-methyl-5α-ergosta-8,14,24(28)-trien-3β-ol ⇌ 2 H(+) + obtusifoliol + 3 dioxygen + 3 NADPH  (intracellular)
   Genes: MGG_04432 or MGG_04628
   KEGG R05731

13. R07509, EC 1.14.13.72
   4 H2O + 4α-carboxy-4β-methyl-5α-cholesta-8,24-dien-3β-ol + 3 NADP(+) ⇌ 2 H(+) + 3 dioxygen + 3 NADPH + 14-demethyllanosterol  (intracellular)
   Genes: MGG_06133
   KEGG R07509

14. 4,4-dimethyl-5a-cholesta-8,24-dien-3b-ol:NADP+ D14-oxidoreductase, EC 1.3.1.70
   H(+) + 4,4-dimethyl-5alpha-cholesta-8,14,24-trien-3beta-ol + NADPH ⇌ NADP(+) + 14-demethyllanosterol  (intracellular)
   Genes: MGG_13986
   KEGG R05639

15. ergosterol:NADP+ Delta24(24(1))-oxidoreductase, EC 1.3.1.71
   H(+) + ergosta-5,7,22,24(28)-tetraen-3beta-ol + NADPH ⇌ NADP(+) + ergosterol  (intracellular)
   Genes: MGG_02465
   KEGG R05641

16. R07506
   H(+) + ergosta-5,7,22,24(28)-tetraen-3beta-ol + NADPH ⇌ NADP(+) + ergosta-5,7,24(28)-trien-3beta-ol  (intracellular)
   Genes: MGG_06047
   KEGG R07506

17. 5alpha-cholest-7-en-3beta-ol, NAD(P)H:oxygen 5-oxidoreductase, EC 1.14.21.6
   H(+) + ergosta-5,7,24(28)-trien-3beta-ol + NADPH ⇌ NADP(+) + episterol  (intracellular)
   Genes: MGG_08832
   KEGG R07505

18. R07497
   fecosterol ⇌ episterol  (intracellular)
   Genes: MGG_08624
   KEGG R07497

19. R07491, EC 1.14.21.6
   episterol ⇌ ergosta-5,7,24(28)-trien-3beta-ol  (intracellular)
   Genes: MGG_08832
   KEGG R07491

20. R07492, EC 1.3.1.21
   ergosta-5,7,24(28)-trien-3beta-ol ⇌ 24-methylenecholesterol  (intracellular)
   Genes: MGG_03765
   KEGG R07492

21. R07483, EC 1.3.1.70
   H(+) + NADPH + 4α-methyl-5α-ergosta-8,14,24(28)-trien-3β-ol ⇌ NADP(+) + 4α-methyl-5α-ergosta-8,24-dien-3β-ol  (intracellular)
   Genes: MGG_13986
   KEGG R07483

22. R07484, EC 5.3.3.5
   24-methylidenelophenol ⇌ 4α-methyl-5α-ergosta-8,24-dien-3β-ol  (intracellular)
   Genes: MGG_04574
   KEGG R07484

23. R07494, EC 1.1.1.170
   CO(2) + 3-dehydro-4-methylzymosterol + NADPH ⇌ 4α-carboxy-4β-methyl-5α-cholesta-8,24-dien-3β-ol + NADP(+)  (intracellular)
   Genes: MGG_11399
   KEGG R07494

24. Lanosterol,NADPH:oxygen oxidoreductase (14-methyl cleaving), EC 1.14.13.70
   2 H(+) + 3 dioxygen + lanosterol + 3 NADPH ⇌ 4,4-dimethyl-5alpha-cholesta-8,14,24-trien-3beta-ol + 4 H2O + formate + 3 NADP(+)  (intracellular)
   Genes: MGG_04432 or MGG_04628
   KEGG R05640

25. presqualene-diphosphate diphosphate-lyase (reducing, squalene-forming), EC 1.3.1.-, 1.3.1.96, 2.5.1.21
   H(+) + presqualene diphosphate + NADPH ⇌ diphosphate(3-) + squalene + NADP(+)  (intracellular)
   Genes: MGG_09239
   KEGG R02872

26. squalene,NADPH:oxygen oxidoreductase (2,3-epoxidizing), EC 1.14.13.132, 1.14.99.7
   H(+) + squalene + dioxygen + NADPH ⇌ (S)-2,3-epoxysqualene + H2O + NADP(+)  (intracellular)
   Genes: MGG_06139
   KEGG R02874

27. (S)-2,3-Epoxysqualene mutase (cyclizing, lanosterol-forming), EC 5.4.99.7
   (S)-2,3-epoxysqualene ⇌ lanosterol  (intracellular)
   Genes: MGG_11702
   KEGG R03199

28. farnesyl-diphosphate:farnesyl-diphosphate farnesyltransferase, EC 2.5.1.-, 2.5.1.103, 2.5.1.21, 2.5.1.96
   2 Farnesyl diphosphate ⇌ diphosphate(3-) + presqualene diphosphate  (intracellular)
   Genes: MGG_09239
   KEGG R00702

29. R07487, EC 1.3.1.21
   5-dehydroavenasterol ⇌ isofucosterol  (intracellular)
   Genes: MGG_03765
   KEGG R07487

Genes: MGG_08832, MGG_04574, MGG_03765, MGG_02465, MGG_06047, MGG_08624, MGG_04432, MGG_04628, MGG_13986, MGG_10568, MGG_10860, MGG_11702, MGG_11399, MGG_06133, MGG_05933, MGG_06765, MGG_09239, MGG_06139